Organism: Capsicum annuum
Source: MapMan bin assignment (PLAZA 5.0)

Genes assigned to this bin (11):
CAN.G1636.1, CAN.G171.7, CAN.G185.12, CAN.G1932.5, CAN.G22.50, CAN.G537.3, CAN.G606.67, CAN.G638.74, CAN.G644.47, CAN.G707.2, CAN.G798.32

MapMan bin: Solute transport > channels > CorA family > metal cation transporter (MRS/MGT)
Identifier: 24.3.3.1
Parent bin: Solute transport > channels > CorA family
